# External stimuli response > light > UV-A/blue light > zeitlupe-mediated photoperception > regulatory protein (GIGANTEA)

Organism: Beta vulgaris subsp. vulgaris
Source: MapMan bin assignment (MapMan store resource 534)

Genes assigned to this bin (1):
- bv1_012190_rzko

Identifier: 26.1.2.3.2
Parent bin: External stimuli response > light > UV-A/blue light > zeitlupe-mediated photoperception
